# Biosynthesis of siderophore group nonribosomal peptides - Hahella chejuensis
KEGG pathway hch01053
Organism: Hahella chejuensis (Prokaryotes > Bacteria > other Gammaproteobacteria > Hahella)
Genes are placed on KEGG's reference pathway by orthology. The organism may not use every step.
Class: Metabolism > Metabolism of terpenoids and polyketides

## Reactions
* Chorismate <=> Isochorismate (R01717, EC 5.4.4.2). Catalysed by isochorismate synthase: HCH_06563.
* Isochorismate => (2S,3S)-2,3-Dihydro-2,3-dihydroxybenzoate. Isochorismate + H2O <=> (2S,3S)-2,3-Dihydro-2,3-dihydroxybenzoate + Pyruvate (R03037, EC 3.3.2.1). Catalysed by bifunctional isochorismate lyase / aryl carrier protein: HCH_06565.
* (2S,3S)-2,3-Dihydro-2,3-dihydroxybenzoate => 2,3-Dihydroxybenzoate. (2S,3S)-2,3-Dihydro-2,3-dihydroxybenzoate + NAD+ <=> 2,3-Dihydroxybenzoate + NADH + H+ (R01505, EC 1.3.1.28). Catalysed by 2,3-dihydro-2,3-dihydroxybenzoate dehydrogenase: HCH_06575.
* 2,3-Dihydroxybenzoate => Enterochelin. 6 ATP + 3 2,3-Dihydroxybenzoate + 3 L-Serine <=> Enterochelin + 6 AMP + 6 Diphosphate (R07644, EC 6.3.2.14). Catalysed by bifunctional isochorismate lyase / aryl carrier protein: HCH_06565; enterobactin synthetase component D / holo-[acyl-carrier protein] synthase: HCH_05512; 2,3-dihydroxybenzoate---[aryl-carrier protein] ligase: HCH_06564.

## Other genes on the map
* HCH_06566: Non-ribosomal peptide synthetase modules and related protein [K15653]
* HCH_06567: Glutamate-1-semialdehyde aminotransferase [K15681]
